Organism: Eragrostis tef

Inferred computationally, by protein orthology, from the curated rice pathway; names of forms and residue numbers follow that pathway's proteins.

Steps:

Step 1: sucrose+sucrose->1-kestotriose+beta-D-glucose
Inputs: 2 Suc
Outputs: 1-kestotriose + beta-D-glucose
Compartment: cytosol
Catalysed by: beta-fructofuranosidase, sucrose 1F-fructosyltransferase activity (EC 2.4.1.99)
Where:
  Suc = sucrose
  1-kestotriose = 1-kestose
  beta-D-glucose = D-glucopyranose
  beta-fructofuranosidase = any of Homologues of glycosyl hydrolases (LOC_OS02G01590.1), Homologues of glycosyl hydrolases (LOC_OS04G45290.1)
  Homologues of glycosyl hydrolases (LOC_OS02G01590.1) = any of Et_1B_012828, Et_1A_008043
  Homologues of glycosyl hydrolases (LOC_OS04G45290.1) = any of Et_7B_055099, Et_7A_052459

Members (4): Et_1A_008043, Et_1B_012828, Et_7A_052459, Et_7B_055099

These steps make up the pathway: Fructan biosynthesis
Plant Reactome R-ETE-1119360; GO: fructan biosynthetic process (GO:0010146)

Parent pathway: Carbohydrate metabolism